Exopolysaccharide biosynthesis - Actinoalloteichus sp. GBA129-24
KEGG pathway acti00543
Organism: Actinoalloteichus sp. GBA129-24 (Prokaryotes > Bacteria > Actinomycetota > Actinoalloteichus)
Derived from the reference map by orthology, which does not show that the pathway is active here.
Class: Metabolism > Glycan biosynthesis and metabolism

Genes:
- UA75_07020: Decaprenyl-phosphate N-acetylglucosaminephosphotransferase [K02851; EC 2.7.8.33, 2.7.8.35]
- UA75_01705: putative membrane protein involved in D-alanine export [K19294]
- UA75_01755: hypothetical protein [K19295]
